(R)-mevalonate degradation in Streptococcus agalactiae 2603V/R

Class: Metabolic intermediate metabolism. Proteins placed by automatic annotation (unreviewed entries).

Sub-pathway: (S)-3-hydroxy-3-methylglutaryl-CoA from (R)-mevalonate
Step 1 of 1: hydroxymethylglutaryl-CoA reductase (EC 1.1.1.88). Genes: SAG1317 (Q8DZ05)
  (R)-mevalonate + 2 NAD(+) + CoA = (3S)-3-hydroxy-3-methylglutaryl-CoA + 2 NADH + 2 H(+) [RHEA:14833]
